Organism: Beta vulgaris
Source: MapMan bin assignment (PLAZA 5.0)

Genes assigned to this bin (1):
- EL10Ac7g18182

MapMan bin: Solute transport > carrier-mediated transport > CDF superfamily > CDF family > metal cation transporter
Identifier: 24.2.9.2.4
Parent bin: Solute transport > carrier-mediated transport > CDF superfamily > CDF family
